DTTP biosynthesis in Stappia sediminis

Class: Pyrimidine metabolism. Proteins placed by automatic annotation (unreviewed entries).

Member: thymidylate synthase (EC 2.1.1.45). Genes: thyA (GR183_01405, A0A7X3LR44)
  dUMP + (6R)-5,10-methylene-5,6,7,8-tetrahydrofolate = 7,8-dihydrofolate + dTMP [RHEA:12104]
